Organism: Panicum virgatum
Source: PlantRegMap (part 4 of 4)
Method: promoter motif matches that lie in conserved elements or pass the FunTFBS conservation filter

Targets with a motif in a conserved element, continued:
Pavir.7KG076600, Pavir.7KG078900, Pavir.7KG082100, Pavir.7KG083800, Pavir.7KG089200, Pavir.7KG103000, Pavir.7KG105900, Pavir.7KG121400, Pavir.7KG122800, Pavir.7KG130800, Pavir.7KG130900, Pavir.7KG131100, Pavir.7KG133800, Pavir.7KG137700, Pavir.7KG139900, Pavir.7KG145200, Pavir.7KG146700, Pavir.7KG146900, Pavir.7KG150900, Pavir.7KG151000, Pavir.7KG151300, Pavir.7KG151800, Pavir.7KG152800, Pavir.7KG153200, Pavir.7KG154800,
Pavir.7KG156600, Pavir.7KG156900, Pavir.7KG157400, Pavir.7KG157500, Pavir.7KG158200, Pavir.7KG158400, Pavir.7KG158500, Pavir.7KG161100, Pavir.7KG162300, Pavir.7KG162400, Pavir.7KG162700, Pavir.7KG162800, Pavir.7KG168300, Pavir.7KG171900, Pavir.7KG175400, Pavir.7KG176500, Pavir.7KG178600, Pavir.7KG178900, Pavir.7KG180500, Pavir.7KG181400, Pavir.7KG188400, Pavir.7KG188500, Pavir.7KG193700, Pavir.7KG201000, Pavir.7KG201300,
Pavir.7KG202900, Pavir.7KG206400, Pavir.7KG206500, Pavir.7KG214900, Pavir.7KG219700, Pavir.7KG220000, Pavir.7KG220900, Pavir.7KG223000, Pavir.7KG223300, Pavir.7KG225000, Pavir.7KG234700, Pavir.7KG240700, Pavir.7KG242400, Pavir.7KG245500, Pavir.7KG245600, Pavir.7KG248300, Pavir.7KG253900, Pavir.7KG254900, Pavir.7KG256600, Pavir.7KG256700, Pavir.7KG257700, Pavir.7KG258400, Pavir.7KG259900, Pavir.7KG260000, Pavir.7KG260700,
Pavir.7KG264900, Pavir.7KG265000, Pavir.7KG274200, Pavir.7KG274900, Pavir.7KG275100, Pavir.7KG275400, Pavir.7KG276600, Pavir.7KG277200, Pavir.7KG277600, Pavir.7KG278500, Pavir.7KG279200, Pavir.7KG279600, Pavir.7KG279700, Pavir.7KG281900, Pavir.7KG284100, Pavir.7KG285100, Pavir.7KG286700, Pavir.7KG287500, Pavir.7KG288800, Pavir.7KG290800, Pavir.7KG295900, Pavir.7KG297200, Pavir.7KG299000, Pavir.7KG306000, Pavir.7KG306300,
Pavir.7KG306400, Pavir.7KG307200, Pavir.7KG307300, Pavir.7KG309700, Pavir.7KG310400, Pavir.7KG310900, Pavir.7KG314000, Pavir.7KG317100, Pavir.7KG320000, Pavir.7KG323200, Pavir.7KG329300, Pavir.7KG329400, Pavir.7KG329800, Pavir.7KG330300, Pavir.7KG331000, Pavir.7KG333300, Pavir.7KG333900, Pavir.7KG334000, Pavir.7KG344500, Pavir.7KG345700, Pavir.7KG347700, Pavir.7KG349200, Pavir.7KG350400, Pavir.7KG351400, Pavir.7KG353200,
Pavir.7KG354100, Pavir.7KG355300, Pavir.7KG356300, Pavir.7KG356400, Pavir.7KG356900, Pavir.7KG360100, Pavir.7KG360600, Pavir.7KG365000, Pavir.7KG365200, Pavir.7KG365300, Pavir.7KG371300, Pavir.7KG371600, Pavir.7KG374400, Pavir.7KG374900, Pavir.7KG376200, Pavir.7KG376500, Pavir.7KG377600, Pavir.7KG379700, Pavir.7KG379800, Pavir.7KG379900, Pavir.7KG380000, Pavir.7KG380100, Pavir.7KG380200, Pavir.7KG383800, Pavir.7KG383900,
Pavir.7KG385700, Pavir.7KG386300, Pavir.7KG391000, Pavir.7KG393500, Pavir.7KG394500, Pavir.7KG395200, Pavir.7KG405500, Pavir.7KG405600, Pavir.7KG405900, Pavir.7KG408500, Pavir.7KG408600, Pavir.7KG410400, Pavir.7KG410500, Pavir.7KG412600, Pavir.7KG413600, Pavir.7KG416900, Pavir.7KG428500, Pavir.7KG431800, Pavir.7KG432800, Pavir.7KG434100, Pavir.7KG434200, Pavir.7NG004200, Pavir.7NG011000, Pavir.7NG019300, Pavir.7NG019800,
Pavir.7NG020400, Pavir.7NG021000, Pavir.7NG029100, Pavir.7NG029600, Pavir.7NG030000, Pavir.7NG030300, Pavir.7NG037400, Pavir.7NG039200, Pavir.7NG047100, Pavir.7NG054500, Pavir.7NG063600, Pavir.7NG065700, Pavir.7NG066600, Pavir.7NG079100, Pavir.7NG080800, Pavir.7NG086400, Pavir.7NG087100, Pavir.7NG087900, Pavir.7NG088000, Pavir.7NG093300, Pavir.7NG102700, Pavir.7NG107700, Pavir.7NG108600, Pavir.7NG113400, Pavir.7NG113500,
Pavir.7NG113600, Pavir.7NG113900, Pavir.7NG122900, Pavir.7NG124400, Pavir.7NG126700, Pavir.7NG130600, Pavir.7NG132200, Pavir.7NG134900, Pavir.7NG138400, Pavir.7NG140400, Pavir.7NG143500, Pavir.7NG143600, Pavir.7NG143800, Pavir.7NG144200, Pavir.7NG145100, Pavir.7NG159800, Pavir.7NG165200, Pavir.7NG167100, Pavir.7NG173900, Pavir.7NG176600, Pavir.7NG178000, Pavir.7NG183200, Pavir.7NG184300, Pavir.7NG186700, Pavir.7NG189100,
Pavir.7NG190900, Pavir.7NG193100, Pavir.7NG196300, Pavir.7NG199100, Pavir.7NG202800, Pavir.7NG210800, Pavir.7NG212200, Pavir.7NG212300, Pavir.7NG214100, Pavir.7NG226600, Pavir.7NG227200, Pavir.7NG229900, Pavir.7NG233100, Pavir.7NG234300, Pavir.7NG234900, Pavir.7NG237800, Pavir.7NG239300, Pavir.7NG243700, Pavir.7NG245100, Pavir.7NG251800, Pavir.7NG253600, Pavir.7NG256800, Pavir.7NG258900, Pavir.7NG259100, Pavir.7NG259700,
Pavir.7NG265900, Pavir.7NG269000, Pavir.7NG272500, Pavir.7NG273200, Pavir.7NG274000, Pavir.7NG274100, Pavir.7NG274700, Pavir.7NG276900, Pavir.7NG277800, Pavir.7NG278000, Pavir.7NG278500, Pavir.7NG279100, Pavir.7NG283600, Pavir.7NG284900, Pavir.7NG288100, Pavir.7NG292000, Pavir.7NG308500, Pavir.7NG310200, Pavir.7NG310300, Pavir.7NG317700, Pavir.7NG317900, Pavir.7NG319600, Pavir.7NG322600, Pavir.7NG322700, Pavir.7NG330700,
Pavir.7NG332000, Pavir.7NG332700, Pavir.7NG335300, Pavir.7NG335400, Pavir.7NG336300, Pavir.7NG337800, Pavir.7NG337900, Pavir.7NG338400, Pavir.7NG341500, Pavir.7NG341900, Pavir.7NG342500, Pavir.7NG342700, Pavir.7NG343200, Pavir.7NG345300, Pavir.7NG345800, Pavir.7NG348400, Pavir.7NG349500, Pavir.7NG357000, Pavir.7NG359200, Pavir.7NG360400, Pavir.7NG362500, Pavir.7NG362600, Pavir.7NG362900, Pavir.7NG363000, Pavir.7NG363300,
Pavir.7NG370500, Pavir.7NG373700, Pavir.7NG374200, Pavir.7NG374400, Pavir.7NG377000, Pavir.7NG381700, Pavir.7NG382500, Pavir.7NG383900, Pavir.7NG384100, Pavir.7NG386000, Pavir.7NG387600, Pavir.7NG396100, Pavir.7NG398600, Pavir.7NG404500, Pavir.7NG405400, Pavir.7NG406600, Pavir.7NG411400, Pavir.7NG417200, Pavir.7NG421800, Pavir.7NG424400, Pavir.7NG426500, Pavir.7NG426600, Pavir.7NG426700, Pavir.7NG429100, Pavir.7NG430600,
Pavir.7NG431700, Pavir.7NG434600, Pavir.7NG436600, Pavir.7NG438200, Pavir.7NG445400, Pavir.7NG445500, Pavir.7NG447700, Pavir.8KG000900, Pavir.8KG005800, Pavir.8KG007100, Pavir.8KG007200, Pavir.8KG009400, Pavir.8KG009500, Pavir.8KG010400, Pavir.8KG012300, Pavir.8KG016100, Pavir.8KG020700, Pavir.8KG022200, Pavir.8KG025300, Pavir.8KG026900, Pavir.8KG034700, Pavir.8KG038900, Pavir.8KG044600, Pavir.8KG045700, Pavir.8KG053600,
Pavir.8KG062000, Pavir.8KG063100, Pavir.8KG064400, Pavir.8KG066800, Pavir.8KG067000, Pavir.8KG079100, Pavir.8KG080200, Pavir.8KG080900, Pavir.8KG087700, Pavir.8KG089200, Pavir.8KG091200, Pavir.8KG092800, Pavir.8KG104400, Pavir.8KG104500, Pavir.8KG107000, Pavir.8KG116900, Pavir.8KG124400, Pavir.8KG130300, Pavir.8KG131100, Pavir.8KG134500, Pavir.8KG135200, Pavir.8KG138800, Pavir.8KG146400, Pavir.8KG157600, Pavir.8KG159400,
Pavir.8KG169000, Pavir.8KG177300, Pavir.8KG177800, Pavir.8KG177900, Pavir.8KG178500, Pavir.8KG179000, Pavir.8KG180800, Pavir.8KG181000, Pavir.8KG182300, Pavir.8KG188100, Pavir.8KG188700, Pavir.8KG191600, Pavir.8KG191900, Pavir.8KG192600, Pavir.8KG193100, Pavir.8KG193200, Pavir.8KG199800, Pavir.8KG208700, Pavir.8KG210400, Pavir.8KG210500, Pavir.8KG210900, Pavir.8KG211000, Pavir.8KG213500, Pavir.8KG217300, Pavir.8KG217700,
Pavir.8KG217900, Pavir.8KG219700, Pavir.8KG220400, Pavir.8KG221500, Pavir.8KG225200, Pavir.8KG240900, Pavir.8KG244800, Pavir.8KG251300, Pavir.8KG254900, Pavir.8KG255000, Pavir.8KG257700, Pavir.8KG257900, Pavir.8KG258100, Pavir.8KG262700, Pavir.8KG268900, Pavir.8KG271500, Pavir.8KG275800, Pavir.8KG288000, Pavir.8KG289800, Pavir.8KG292500, Pavir.8KG302800, Pavir.8KG302900, Pavir.8KG310400, Pavir.8KG310500, Pavir.8KG311500,
Pavir.8KG311800, Pavir.8KG312700, Pavir.8KG322200, Pavir.8KG323300, Pavir.8KG330500, Pavir.8KG332600, Pavir.8KG334400, Pavir.8KG341900, Pavir.8KG357900, Pavir.8KG359900, Pavir.8KG367500, Pavir.8KG373200, Pavir.8KG390900, Pavir.8KG396700, Pavir.8KG397400, Pavir.8KG397800, Pavir.8NG003000, Pavir.8NG003100, Pavir.8NG009600, Pavir.8NG010200, Pavir.8NG011300, Pavir.8NG012700, Pavir.8NG014300, Pavir.8NG015100, Pavir.8NG016600,
Pavir.8NG019100, Pavir.8NG024300, Pavir.8NG032800, Pavir.8NG032900, Pavir.8NG041500, Pavir.8NG050600, Pavir.8NG051100, Pavir.8NG053200, Pavir.8NG054400, Pavir.8NG060400, Pavir.8NG060700, Pavir.8NG062700, Pavir.8NG068000, Pavir.8NG072700, Pavir.8NG074700, Pavir.8NG075900, Pavir.8NG091600, Pavir.8NG093000, Pavir.8NG093100, Pavir.8NG093200, Pavir.8NG100200, Pavir.8NG109500, Pavir.8NG113400, Pavir.8NG116800, Pavir.8NG116900,
Pavir.8NG117500, Pavir.8NG117800, Pavir.8NG118200, Pavir.8NG118300, Pavir.8NG120300, Pavir.8NG125000, Pavir.8NG125200, Pavir.8NG128500, Pavir.8NG129000, Pavir.8NG129500, Pavir.8NG130800, Pavir.8NG132100, Pavir.8NG148100, Pavir.8NG149200, Pavir.8NG150800, Pavir.8NG152800, Pavir.8NG160500, Pavir.8NG160600, Pavir.8NG166700, Pavir.8NG167100, Pavir.8NG169400, Pavir.8NG189600, Pavir.8NG191200, Pavir.8NG197800, Pavir.8NG199900,
Pavir.8NG202700, Pavir.8NG202800, Pavir.8NG207000, Pavir.8NG209800, Pavir.8NG209900, Pavir.8NG215600, Pavir.8NG216700, Pavir.8NG216800, Pavir.8NG217600, Pavir.8NG222000, Pavir.8NG224900, Pavir.8NG228300, Pavir.8NG245400, Pavir.8NG247400, Pavir.8NG250200, Pavir.8NG251700, Pavir.8NG253400, Pavir.8NG265500, Pavir.8NG268300, Pavir.8NG271600, Pavir.8NG272500, Pavir.8NG279100, Pavir.8NG293400, Pavir.8NG298400, Pavir.8NG309100,
Pavir.8NG322800, Pavir.8NG323200, Pavir.8NG325400, Pavir.8NG327000, Pavir.8NG331100, Pavir.8NG336000, Pavir.8NG342000, Pavir.8NG342400, Pavir.8NG346600, Pavir.8NG354000, Pavir.9KG002000, Pavir.9KG004800, Pavir.9KG006200, Pavir.9KG007000, Pavir.9KG008300, Pavir.9KG016000, Pavir.9KG016900, Pavir.9KG017200, Pavir.9KG017300, Pavir.9KG018700, Pavir.9KG019100, Pavir.9KG019200, Pavir.9KG019600, Pavir.9KG026000, Pavir.9KG026200,
Pavir.9KG026900, Pavir.9KG029100, Pavir.9KG038400, Pavir.9KG038800, Pavir.9KG041200, Pavir.9KG041300, Pavir.9KG044700, Pavir.9KG048000, Pavir.9KG048100, Pavir.9KG053200, Pavir.9KG055400, Pavir.9KG056400, Pavir.9KG061100, Pavir.9KG062500, Pavir.9KG064400, Pavir.9KG064600, Pavir.9KG066400, Pavir.9KG067600, Pavir.9KG068900, Pavir.9KG069400, Pavir.9KG070200, Pavir.9KG070700, Pavir.9KG073000, Pavir.9KG073700, Pavir.9KG074700,
Pavir.9KG079600, Pavir.9KG082200, Pavir.9KG083800, Pavir.9KG084600, Pavir.9KG086600, Pavir.9KG087100, Pavir.9KG088400, Pavir.9KG094500, Pavir.9KG096900, Pavir.9KG098700, Pavir.9KG099200, Pavir.9KG099500, Pavir.9KG099600, Pavir.9KG099700, Pavir.9KG107900, Pavir.9KG109200, Pavir.9KG109300, Pavir.9KG114000, Pavir.9KG115500, Pavir.9KG115800, Pavir.9KG116400, Pavir.9KG121300, Pavir.9KG121800, Pavir.9KG122500, Pavir.9KG125900,
Pavir.9KG128700, Pavir.9KG130700, Pavir.9KG130800, Pavir.9KG132400, Pavir.9KG134200, Pavir.9KG137700, Pavir.9KG138600, Pavir.9KG139300, Pavir.9KG140300, Pavir.9KG146200, Pavir.9KG147800, Pavir.9KG148500, Pavir.9KG157400, Pavir.9KG158000, Pavir.9KG158200, Pavir.9KG158900, Pavir.9KG161500, Pavir.9KG169100, Pavir.9KG173000, Pavir.9KG173400, Pavir.9KG176200, Pavir.9KG178300, Pavir.9KG181100, Pavir.9KG181300, Pavir.9KG182400,
Pavir.9KG184100, Pavir.9KG187600, Pavir.9KG189800, Pavir.9KG190700, Pavir.9KG192900, Pavir.9KG193400, Pavir.9KG193500, Pavir.9KG195000, Pavir.9KG196600, Pavir.9KG198500, Pavir.9KG198600, Pavir.9KG198800, Pavir.9KG198900, Pavir.9KG201200, Pavir.9KG201400, Pavir.9KG203000, Pavir.9KG205100, Pavir.9KG205700, Pavir.9KG207500, Pavir.9KG212300, Pavir.9KG214700, Pavir.9KG214900, Pavir.9KG216000, Pavir.9KG217200, Pavir.9KG219200,
Pavir.9KG222100, Pavir.9KG222200, Pavir.9KG222800, Pavir.9KG223700, Pavir.9KG225200, Pavir.9KG225400, Pavir.9KG225800, Pavir.9KG225900, Pavir.9KG226000, Pavir.9KG226200, Pavir.9KG230400, Pavir.9KG231100, Pavir.9KG232300, Pavir.9KG233100, Pavir.9KG233600, Pavir.9KG234000, Pavir.9KG236000, Pavir.9KG237300, Pavir.9KG238400, Pavir.9KG241400, Pavir.9KG245100, Pavir.9KG246600, Pavir.9KG247800, Pavir.9KG250200, Pavir.9KG252900,
Pavir.9KG260400, Pavir.9KG262200, Pavir.9KG264000, Pavir.9KG267000, Pavir.9KG269300, Pavir.9KG273700, Pavir.9KG275200, Pavir.9KG279600, Pavir.9KG285000, Pavir.9KG286800, Pavir.9KG287700, Pavir.9KG296400, Pavir.9KG299900, Pavir.9KG300700, Pavir.9KG302800, Pavir.9KG303200, Pavir.9KG305100, Pavir.9KG307600, Pavir.9KG307700, Pavir.9KG308500, Pavir.9KG310500, Pavir.9KG312000, Pavir.9KG314800, Pavir.9KG317200, Pavir.9KG317300,
Pavir.9KG320700, Pavir.9KG322400, Pavir.9KG326400, Pavir.9KG327800, Pavir.9KG334100, Pavir.9KG335100, Pavir.9KG337000, Pavir.9KG337300, Pavir.9KG341500, Pavir.9KG347900, Pavir.9KG349100, Pavir.9KG350000, Pavir.9KG351600, Pavir.9KG352700, Pavir.9KG358700, Pavir.9KG358900, Pavir.9KG359100, Pavir.9KG359300, Pavir.9KG359600, Pavir.9KG361200, Pavir.9KG362500, Pavir.9KG363500, Pavir.9KG369100, Pavir.9KG371300, Pavir.9KG371400,
Pavir.9KG375900, Pavir.9KG376900, Pavir.9KG379700, Pavir.9KG383000, Pavir.9KG384900, Pavir.9KG385900, Pavir.9KG388800, Pavir.9KG390200, Pavir.9KG391000, Pavir.9KG392500, Pavir.9KG392900, Pavir.9KG393000, Pavir.9KG393400, Pavir.9KG394700, Pavir.9KG398200, Pavir.9KG403100, Pavir.9KG405800, Pavir.9KG405900, Pavir.9KG406800, Pavir.9KG407000, Pavir.9KG410600, Pavir.9KG411600, Pavir.9KG411800, Pavir.9KG412200, Pavir.9KG413100,
Pavir.9KG414100, Pavir.9KG414300, Pavir.9KG414900, Pavir.9KG416700, Pavir.9KG421600, Pavir.9KG423000, Pavir.9KG425600, Pavir.9KG426200, Pavir.9KG426900, Pavir.9KG429700, Pavir.9KG432300, Pavir.9KG434600, Pavir.9KG435500, Pavir.9KG440100, Pavir.9KG440400, Pavir.9KG446900, Pavir.9KG448600, Pavir.9KG449700, Pavir.9KG450000, Pavir.9KG450100, Pavir.9KG455100, Pavir.9KG455400, Pavir.9KG456000, Pavir.9KG456200, Pavir.9KG457400,
Pavir.9KG457800, Pavir.9KG459100, Pavir.9KG462700, Pavir.9KG466700, Pavir.9KG467400, Pavir.9KG468600, Pavir.9KG468700, Pavir.9KG469200, Pavir.9KG469300, Pavir.9KG470800, Pavir.9KG471000, Pavir.9KG474100, Pavir.9KG474200, Pavir.9KG474300, Pavir.9KG478300, Pavir.9KG479200, Pavir.9KG479800, Pavir.9KG481300, Pavir.9KG481700, Pavir.9KG481900, Pavir.9KG482400, Pavir.9KG484000, Pavir.9KG484100, Pavir.9KG487400, Pavir.9KG488600,
Pavir.9KG492300, Pavir.9KG496900, Pavir.9KG497000, Pavir.9KG497200, Pavir.9KG497400, Pavir.9KG497600, Pavir.9KG498400, Pavir.9KG499800, Pavir.9KG500300, Pavir.9KG501500, Pavir.9KG501700, Pavir.9KG506000, Pavir.9KG506600, Pavir.9KG507000, Pavir.9KG507900, Pavir.9KG509400, Pavir.9KG510700, Pavir.9KG513900, Pavir.9KG518900, Pavir.9KG519100, Pavir.9KG519200, Pavir.9KG519300, Pavir.9KG523600, Pavir.9KG526200, Pavir.9KG527600,
Pavir.9KG527700, Pavir.9KG535800, Pavir.9KG537300, Pavir.9KG540400, Pavir.9KG542100, Pavir.9KG543000, Pavir.9KG544300, Pavir.9KG544600, Pavir.9KG547900, Pavir.9KG549800, Pavir.9KG550100, Pavir.9KG550200, Pavir.9KG551300, Pavir.9KG552400, Pavir.9KG552700, Pavir.9KG552800, Pavir.9KG554200, Pavir.9KG556400, Pavir.9KG561800, Pavir.9KG562500, Pavir.9KG562800, Pavir.9KG565300, Pavir.9KG565600, Pavir.9KG565800, Pavir.9KG566400,
Pavir.9KG566500, Pavir.9KG566900, Pavir.9KG568400, Pavir.9KG570800, Pavir.9KG576100, Pavir.9KG576200, Pavir.9KG579700, Pavir.9KG582200, Pavir.9KG583100, Pavir.9KG584300, Pavir.9KG588800, Pavir.9KG589000, Pavir.9KG589100, Pavir.9KG589800, Pavir.9KG589900, Pavir.9KG592100, Pavir.9KG592300, Pavir.9KG595100, Pavir.9KG600500, Pavir.9KG601400, Pavir.9KG601600, Pavir.9KG601900, Pavir.9KG603200, Pavir.9KG606100, Pavir.9KG607000,
Pavir.9KG608800, Pavir.9KG618000, Pavir.9KG620300, Pavir.9KG622000, Pavir.9KG623700, Pavir.9KG625300, Pavir.9KG625500, Pavir.9KG629500, Pavir.9KG633600, Pavir.9KG634600, Pavir.9KG635400, Pavir.9KG636500, Pavir.9KG637100, Pavir.9KG637600, Pavir.9KG638000, Pavir.9KG643800, Pavir.9KG643900, Pavir.9KG648800, Pavir.9KG649100, Pavir.9KG652600, Pavir.9KG655400, Pavir.9KG656200, Pavir.9NG000500, Pavir.9NG001600, Pavir.9NG002500,
Pavir.9NG002800, Pavir.9NG006300, Pavir.9NG010600, Pavir.9NG011900, Pavir.9NG012100, Pavir.9NG012400, Pavir.9NG012800, Pavir.9NG013500, Pavir.9NG014300, Pavir.9NG014400, Pavir.9NG016700, Pavir.9NG016800, Pavir.9NG017500, Pavir.9NG023600, Pavir.9NG025700, Pavir.9NG026700, Pavir.9NG026900, Pavir.9NG027100, Pavir.9NG027500, Pavir.9NG027700, Pavir.9NG027900, Pavir.9NG028100, Pavir.9NG028200, Pavir.9NG028300, Pavir.9NG028800,
Pavir.9NG030700, Pavir.9NG030800, Pavir.9NG032100, Pavir.9NG033100, Pavir.9NG033500, Pavir.9NG033600, Pavir.9NG035000, Pavir.9NG036400, Pavir.9NG040700, Pavir.9NG041500, Pavir.9NG042000, Pavir.9NG043000, Pavir.9NG043300, Pavir.9NG044100, Pavir.9NG044300, Pavir.9NG044400, Pavir.9NG045100, Pavir.9NG045200, Pavir.9NG050100, Pavir.9NG051300, Pavir.9NG054700, Pavir.9NG054800, Pavir.9NG055300, Pavir.9NG056100, Pavir.9NG056300,
Pavir.9NG056600, Pavir.9NG057200, Pavir.9NG059900, Pavir.9NG060000, Pavir.9NG061100, Pavir.9NG062200, Pavir.9NG062600, Pavir.9NG064100, Pavir.9NG067100, Pavir.9NG068300, Pavir.9NG070200, Pavir.9NG071900, Pavir.9NG073600, Pavir.9NG074700, Pavir.9NG074800, Pavir.9NG075800, Pavir.9NG075900, Pavir.9NG077100, Pavir.9NG078600, Pavir.9NG078700, Pavir.9NG079800, Pavir.9NG081200, Pavir.9NG081600, Pavir.9NG084300, Pavir.9NG085500,
Pavir.9NG089000, Pavir.9NG092000, Pavir.9NG095500, Pavir.9NG098300, Pavir.9NG099000, Pavir.9NG099600, Pavir.9NG100800, Pavir.9NG100900, Pavir.9NG102600, Pavir.9NG105700, Pavir.9NG107400, Pavir.9NG108600, Pavir.9NG110700, Pavir.9NG111900, Pavir.9NG112800, Pavir.9NG113300, Pavir.9NG113700, Pavir.9NG114100, Pavir.9NG114200, Pavir.9NG114300, Pavir.9NG116500, Pavir.9NG117000, Pavir.9NG117600, Pavir.9NG119100, Pavir.9NG120100,
Pavir.9NG124600, Pavir.9NG125200, Pavir.9NG126100, Pavir.9NG127000, Pavir.9NG128400, Pavir.9NG130400, Pavir.9NG131100, Pavir.9NG133200, Pavir.9NG134800, Pavir.9NG135700, Pavir.9NG137900, Pavir.9NG141000, Pavir.9NG146000, Pavir.9NG146100, Pavir.9NG147400, Pavir.9NG149900, Pavir.9NG150900, Pavir.9NG152900, Pavir.9NG153700, Pavir.9NG154900, Pavir.9NG155700, Pavir.9NG157900, Pavir.9NG159500, Pavir.9NG161300, Pavir.9NG166600,
Pavir.9NG167600, Pavir.9NG167700, Pavir.9NG167800, Pavir.9NG168700, Pavir.9NG168900, Pavir.9NG170900, Pavir.9NG171000, Pavir.9NG171700, Pavir.9NG171800, Pavir.9NG176800, Pavir.9NG177000, Pavir.9NG181200, Pavir.9NG185500, Pavir.9NG189100, Pavir.9NG192500, Pavir.9NG193700, Pavir.9NG197200, Pavir.9NG200700, Pavir.9NG203500, Pavir.9NG203700, Pavir.9NG204400, Pavir.9NG205900, Pavir.9NG209700, Pavir.9NG212000, Pavir.9NG213200,
Pavir.9NG220200, Pavir.9NG220300, Pavir.9NG220400, Pavir.9NG220600, Pavir.9NG221900, Pavir.9NG222900, Pavir.9NG225600, Pavir.9NG228700, Pavir.9NG229200, Pavir.9NG230100, Pavir.9NG231800, Pavir.9NG235100, Pavir.9NG235500, Pavir.9NG239200, Pavir.9NG241300, Pavir.9NG243000, Pavir.9NG243400, Pavir.9NG254700, Pavir.9NG254800, Pavir.9NG254900, Pavir.9NG259300, Pavir.9NG259500, Pavir.9NG259600, Pavir.9NG261800, Pavir.9NG264700,
Pavir.9NG265100, Pavir.9NG265200, Pavir.9NG267300, Pavir.9NG268200, Pavir.9NG268400, Pavir.9NG269200, Pavir.9NG270200, Pavir.9NG272000, Pavir.9NG272100, Pavir.9NG272200, Pavir.9NG272700, Pavir.9NG277200, Pavir.9NG278500, Pavir.9NG278900, Pavir.9NG280000, Pavir.9NG283200, Pavir.9NG283500, Pavir.9NG285900, Pavir.9NG287400, Pavir.9NG290000, Pavir.9NG290300, Pavir.9NG291000, Pavir.9NG292000, Pavir.9NG293300, Pavir.9NG294400,
Pavir.9NG296900, Pavir.9NG299700, Pavir.9NG300900, Pavir.9NG301600, Pavir.9NG302300, Pavir.9NG302900, Pavir.9NG303700, Pavir.9NG304400, Pavir.9NG304600, Pavir.9NG305200, Pavir.9NG305900, Pavir.9NG307000, Pavir.9NG308200, Pavir.9NG308400, Pavir.9NG309600, Pavir.9NG311100, Pavir.9NG315200, Pavir.9NG315900, Pavir.9NG320400, Pavir.9NG321600, Pavir.9NG326600, Pavir.9NG327300, Pavir.9NG327500, Pavir.9NG332600, Pavir.9NG341100,
Pavir.9NG341600, Pavir.9NG342600, Pavir.9NG343400, Pavir.9NG345400, Pavir.9NG346400, Pavir.9NG351500, Pavir.9NG354000, Pavir.9NG358300, Pavir.9NG359700, Pavir.9NG361600, Pavir.9NG366400, Pavir.9NG367200, Pavir.9NG368200, Pavir.9NG370500, Pavir.9NG371100, Pavir.9NG374400, Pavir.9NG377200, Pavir.9NG382200, Pavir.9NG382300, Pavir.9NG384300, Pavir.9NG388500, Pavir.9NG393000, Pavir.9NG393400, Pavir.9NG396400, Pavir.9NG405400,
Pavir.9NG405500, Pavir.9NG415400, Pavir.9NG423500, Pavir.9NG432200, Pavir.9NG432500, Pavir.9NG435300, Pavir.9NG437700, Pavir.9NG438100, Pavir.9NG438400, Pavir.9NG438500, Pavir.9NG439900, Pavir.9NG440700, Pavir.9NG441500, Pavir.9NG442500, Pavir.9NG445500, Pavir.9NG445600, Pavir.9NG447000, Pavir.9NG448200, Pavir.9NG448700, Pavir.9NG449800, Pavir.9NG456400, Pavir.9NG456500, Pavir.9NG458400, Pavir.9NG459100, Pavir.9NG460600,
Pavir.9NG464500, Pavir.9NG466300, Pavir.9NG469100, Pavir.9NG470100, Pavir.9NG470200, Pavir.9NG474400, Pavir.9NG477900, Pavir.9NG479100, Pavir.9NG479500, Pavir.9NG480600, Pavir.9NG483200, Pavir.9NG483900, Pavir.9NG484600, Pavir.9NG486200, Pavir.9NG487600, Pavir.9NG488400, Pavir.9NG491300, Pavir.9NG491400, Pavir.9NG491700, Pavir.9NG492600, Pavir.9NG498300, Pavir.9NG500000, Pavir.9NG501700, Pavir.9NG513100, Pavir.9NG513200,
Pavir.9NG516000, Pavir.9NG516300, Pavir.9NG518300, Pavir.9NG519700, Pavir.9NG519900, Pavir.9NG521100, Pavir.9NG530700, Pavir.9NG534800, Pavir.9NG539600, Pavir.9NG539800, Pavir.9NG540700, Pavir.9NG543100, Pavir.9NG549100, Pavir.9NG550000, Pavir.9NG552600, Pavir.9NG552800, Pavir.9NG552900, Pavir.9NG553000, Pavir.9NG553800, Pavir.9NG555300, Pavir.9NG557400, Pavir.9NG559200, Pavir.9NG559300, Pavir.9NG564700, Pavir.9NG564900,
Pavir.9NG565300, Pavir.9NG567200, Pavir.9NG567300, Pavir.9NG570500, Pavir.9NG574200, Pavir.9NG574300, Pavir.9NG577200, Pavir.9NG580600, Pavir.9NG582900, Pavir.9NG584700, Pavir.9NG585800, Pavir.9NG590700, Pavir.9NG590800, Pavir.9NG592100, Pavir.9NG592600, Pavir.9NG596400, Pavir.9NG596900, Pavir.9NG602000, Pavir.9NG603500, Pavir.9NG604600, Pavir.9NG606200, Pavir.9NG610700, Pavir.9NG611000, Pavir.9NG613300, Pavir.9NG613700,
Pavir.9NG614700, Pavir.9NG615100, Pavir.9NG616800, Pavir.9NG616900, Pavir.9NG617600, Pavir.9NG619100, Pavir.9NG619800, Pavir.9NG621500, Pavir.9NG626700, Pavir.9NG626900, Pavir.9NG628200, Pavir.9NG628500, Pavir.9NG629300, Pavir.9NG629400, Pavir.9NG629800, Pavir.9NG631000, Pavir.9NG634300, Pavir.9NG635600, Pavir.9NG637800, Pavir.9NG640800, Pavir.9NG645400, Pavir.9NG648100, Pavir.9NG648200, Pavir.9NG651400, Pavir.9NG652400,
Pavir.9NG655400, Pavir.9NG656400, Pavir.9NG657300, Pavir.9NG657900, Pavir.9NG658200, Pavir.9NG658300, Pavir.9NG658600, Pavir.9NG660600, Pavir.9NG663500, Pavir.9NG663900, Pavir.9NG664600, Pavir.9NG676300, Pavir.9NG677100, Pavir.9NG680400, Pavir.9NG680500, Pavir.9NG681000, Pavir.9NG681100, Pavir.9NG681200, Pavir.9NG681500, Pavir.9NG682100, Pavir.9NG688400, Pavir.9NG689800, Pavir.9NG690100, Pavir.9NG690500, Pavir.9NG691800,
Pavir.9NG695700, Pavir.9NG696900, Pavir.9NG699700, Pavir.9NG699900, Pavir.9NG701200, Pavir.9NG705400, Pavir.9NG708000, Pavir.9NG708100, Pavir.9NG711500, Pavir.9NG712400, Pavir.9NG713600, Pavir.9NG714000, Pavir.9NG716600, Pavir.9NG717500, Pavir.9NG718700, Pavir.9NG719500, Pavir.9NG726000, Pavir.9NG728200, Pavir.9NG730300, Pavir.9NG731200, Pavir.9NG735600, Pavir.9NG736500, Pavir.9NG736700, Pavir.9NG737300, Pavir.9NG738800,
Pavir.9NG740100, Pavir.9NG743000, Pavir.9NG743700, Pavir.9NG745200, Pavir.9NG747500, Pavir.9NG748400, Pavir.9NG749100, Pavir.9NG751400, Pavir.9NG753000, Pavir.9NG753700, Pavir.9NG758800, Pavir.9NG760400, Pavir.9NG760500, Pavir.9NG760700, Pavir.9NG761700, Pavir.9NG762000, Pavir.9NG763100, Pavir.9NG766500, Pavir.9NG766600, Pavir.9NG771200, Pavir.9NG771600, Pavir.9NG773000, Pavir.9NG775700, Pavir.9NG778200, Pavir.9NG779200,
Pavir.9NG780400, Pavir.9NG781400, Pavir.9NG782300, Pavir.9NG785700, Pavir.9NG789900, Pavir.9NG791100, Pavir.9NG792700, Pavir.9NG793000, Pavir.9NG794200, Pavir.9NG794700, Pavir.9NG797900, Pavir.9NG798400, Pavir.9NG803900, Pavir.9NG804700, Pavir.9NG804800, Pavir.9NG814000, Pavir.9NG816400, Pavir.9NG818600, Pavir.9NG822700, Pavir.9NG826000, Pavir.9NG826900, Pavir.9NG827000, Pavir.9NG827500, Pavir.9NG827800, Pavir.9NG831000,
Pavir.9NG834000, Pavir.9NG834300, Pavir.9NG834800, Pavir.9NG837700, Pavir.9NG838000, Pavir.9NG840000, Pavir.9NG840600, Pavir.9NG841600, Pavir.9NG844500, Pavir.9NG845500, Pavir.9NG847000, Pavir.9NG849500, Pavir.9NG852000, Pavir.9NG855100, Pavir.J002300, Pavir.J007900, Pavir.J008900, Pavir.J010400, Pavir.J011300, Pavir.J017000, Pavir.J027500, Pavir.J028500, Pavir.J037800, Pavir.J038100, Pavir.J038500,
Pavir.J050400, Pavir.J050800, Pavir.J051200, Pavir.J054200, Pavir.J054500, Pavir.J054800, Pavir.J055900, Pavir.J060000, Pavir.J063100, Pavir.J067900, Pavir.J070700, Pavir.J072500, Pavir.J073700, Pavir.J075600, Pavir.J078600, Pavir.J086300, Pavir.J090000, Pavir.J090600, Pavir.J095300, Pavir.J096000, Pavir.J106600, Pavir.J112100, Pavir.J121200, Pavir.J126100, Pavir.J126200,
Pavir.J130500, Pavir.J137800, Pavir.J138600, Pavir.J139100, Pavir.J140700, Pavir.J150300, Pavir.J156500, Pavir.J162000, Pavir.J162700, Pavir.J175800, Pavir.J179800, Pavir.J181100, Pavir.J181800, Pavir.J185600, Pavir.J187500, Pavir.J187700, Pavir.J187800, Pavir.J189600, Pavir.J190300, Pavir.J193000, Pavir.J193300, Pavir.J193500, Pavir.J197400, Pavir.J199600, Pavir.J202100,
Pavir.J204700, Pavir.J205700, Pavir.J205900, Pavir.J206800, Pavir.J207600, Pavir.J207700, Pavir.J208400, Pavir.J209500, Pavir.J214200, Pavir.J220300, Pavir.J221400, Pavir.J221800, Pavir.J230000, Pavir.J230200, Pavir.J230300, Pavir.J230800, Pavir.J231000, Pavir.J231100, Pavir.J231900, Pavir.J233800, Pavir.J233900, Pavir.J234000, Pavir.J236900, Pavir.J238400, Pavir.J238900,
Pavir.J242600, Pavir.J249400, Pavir.J249900, Pavir.J251500, Pavir.J256000, Pavir.J258300, Pavir.J260900, Pavir.J266400, Pavir.J267000, Pavir.J267600, Pavir.J267800, Pavir.J268100, Pavir.J269400, Pavir.J271500, Pavir.J277700, Pavir.J285900, Pavir.J286900, Pavir.J293300, Pavir.J295800, Pavir.J298700, Pavir.J303900, Pavir.J304300, Pavir.J304600, Pavir.J304700, Pavir.J304800,
Pavir.J305100, Pavir.J310100, Pavir.J311000, Pavir.J312400, Pavir.J314100, Pavir.J321700, Pavir.J322800, Pavir.J328400, Pavir.J335100, Pavir.J335600, Pavir.J335900, Pavir.J336000, Pavir.J336200, Pavir.J337200, Pavir.J340800, Pavir.J342800, Pavir.J344500, Pavir.J344600, Pavir.J346400, Pavir.J346500, Pavir.J349500, Pavir.J349800, Pavir.J353700, Pavir.J357000, Pavir.J362100,
Pavir.J364300, Pavir.J365100, Pavir.J368600, Pavir.J368700, Pavir.J373900, Pavir.J378000, Pavir.J379200, Pavir.J379300, Pavir.J381800, Pavir.J393600, Pavir.J395800, Pavir.J396900, Pavir.J398300, Pavir.J400000, Pavir.J402000, Pavir.J402100, Pavir.J402200, Pavir.J402300, Pavir.J403400, Pavir.J405200, Pavir.J406100, Pavir.J406600, Pavir.J408400, Pavir.J410400, Pavir.J415700,
Pavir.J417000, Pavir.J421800, Pavir.J424500, Pavir.J424900, Pavir.J425000, Pavir.J425200, Pavir.J425300, Pavir.J425800, Pavir.J425900, Pavir.J426000, Pavir.J426100, Pavir.J427700, Pavir.J428900, Pavir.J430900, Pavir.J435100, Pavir.J435400, Pavir.J437300, Pavir.J437400, Pavir.J440600, Pavir.J440700, Pavir.J441300, Pavir.J451600, Pavir.J451700, Pavir.J452500, Pavir.J453300,
Pavir.J456200, Pavir.J456300, Pavir.J456600, Pavir.J462400, Pavir.J462600, Pavir.J463700, Pavir.J464900, Pavir.J466200, Pavir.J466300, Pavir.J467800, Pavir.J469400, Pavir.J470500, Pavir.J472500, Pavir.J474600, Pavir.J474900, Pavir.J478300, Pavir.J479200, Pavir.J482800, Pavir.J483700, Pavir.J483900, Pavir.J484900, Pavir.J489700, Pavir.J491100, Pavir.J491200, Pavir.J495200,
Pavir.J495500, Pavir.J499200, Pavir.J500200, Pavir.J503200, Pavir.J503500, Pavir.J503700, Pavir.J504200, Pavir.J504600, Pavir.J505800, Pavir.J507200, Pavir.J507300, Pavir.J507500, Pavir.J510000, Pavir.J513500, Pavir.J514500, Pavir.J515700, Pavir.J518100, Pavir.J519400, Pavir.J520400, Pavir.J528800, Pavir.J530900, Pavir.J531100, Pavir.J532900, Pavir.J533100, Pavir.J535200,
Pavir.J535500, Pavir.J538200, Pavir.J542500, Pavir.J542900, Pavir.J545400, Pavir.J546300, Pavir.J548300, Pavir.J548900, Pavir.J550300, Pavir.J551600, Pavir.J553300, Pavir.J553400, Pavir.J556700, Pavir.J559100, Pavir.J559500, Pavir.J559700, Pavir.J560100, Pavir.J562400, Pavir.J562800, Pavir.J567300, Pavir.J567600, Pavir.J571100, Pavir.J572600, Pavir.J574000, Pavir.J574900,
Pavir.J575500, Pavir.J577500, Pavir.J581900, Pavir.J582800, Pavir.J583000, Pavir.J583200, Pavir.J583600, Pavir.J585000, Pavir.J586000, Pavir.J587200, Pavir.J591100, Pavir.J592200, Pavir.J595800, Pavir.J596200, Pavir.J597000, Pavir.J597600, Pavir.J603600, Pavir.J606300, Pavir.J609800, Pavir.J616600, Pavir.J619700, Pavir.J619800, Pavir.J619900, Pavir.J622800, Pavir.J622900,
Pavir.J624500, Pavir.J627100, Pavir.J627200, Pavir.J633400, Pavir.J633600, Pavir.J635100, Pavir.J639500, Pavir.J641800, Pavir.J642100, Pavir.J657200, Pavir.J660800, Pavir.J662800, Pavir.J666100, Pavir.J668800, Pavir.J672100, Pavir.J672800, Pavir.J675900, Pavir.J684500, Pavir.J687500, Pavir.J690000, Pavir.J692800, Pavir.J699500, Pavir.J707900, Pavir.J708400, Pavir.J712300,
Pavir.J716600, Pavir.J716700, Pavir.J720600, Pavir.J730900, Pavir.J736000, Pavir.J736500, Pavir.J739100, Pavir.J747700, Pavir.J755700, Pavir.J755800, Pavir.J756200, Pavir.J756600, Pavir.J757300, Pavir.J773500, Pavir.J774200, Pavir.J774300, Pavir.J782300, Pavir.J782400

Regulon: Pavir.1KG418500 targets
